A KEGG organism pathway
Organism: Anaplasma centrale (Prokaryotes > Bacteria > Alphaproteobacteria > Anaplasma)
Derived from the reference map by orthology, which does not show that the pathway is active here.

Reactions
1-Acyl-sn-glycerol 3-phosphate => Phosphatidate. Phosphatidate + CoA <=> 1-Acyl-sn-glycerol 3-phosphate + Acyl-CoA (R02241, EC 2.3.1.51). Catalysed by 1-acyl-sn-glycerol-3-phosphate acyltransferase: plsC (ACIS_00166).
Acyl phosphate + sn-Glycerol 3-phosphate => 1-Acyl-sn-glycerol 3-phosphate. Acyl phosphate + sn-Glycerol 3-phosphate <=> 1-Acyl-sn-glycerol 3-phosphate + Orthophosphate (R12241, EC 2.3.1.275). Catalysed by acyl phosphate:glycerol-3-phosphate acyltransferase: ACIS_00106.
Acyl-[acyl-carrier protein] => Acyl phosphate. Acyl-[acyl-carrier protein] + Orthophosphate <=> Acyl phosphate + Acyl-carrier protein (R12240, EC 2.3.1.274). Catalysed by phosphate acyltransferase: plsX (ACIS_00473).

This pathway is Glycerolipid metabolism - Anaplasma centrale.
KEGG pathway acn00561
Class: Metabolism > Lipid metabolism
